A KEGG organism pathway
Organism: Herbaspirillum seropedicae SmR1 (Prokaryotes > Bacteria > Betaproteobacteria > Herbaspirillum)
Derived from the reference map by orthology, which does not show that the pathway is active here.

Reaction sequence 1
(1) Acetyl-CoA + Oxaloacetate <=> Citrate. Citrate + CoA <=> Acetyl-CoA + H2O + Oxaloacetate (R00351, EC 2.3.3.1). Catalysed by citrate synthase: gltA (Hsero_2970), prpC (Hsero_1269).
(2) Citrate <=> cis-Aconitate. Citrate <=> cis-Aconitate + H2O (R01325, EC 4.2.1.3). Catalysed by aconitate hydratase: acnA (Hsero_2979).
(3) cis-Aconitate <=> Isocitrate. Isocitrate <=> cis-Aconitate + H2O (R01900, EC 4.2.1.3). Catalysed by aconitate hydratase: acnA.
(4) Isocitrate => Glyoxylate. Isocitrate <=> Succinate + Glyoxylate (R00479, EC 4.1.3.1). Catalysed by isocitrate/methylisocitrate lyase: aceA (Hsero_2114).
(5) Acetyl-CoA + Glyoxylate <=> (S)-Malate. (S)-Malate + CoA <=> Acetyl-CoA + H2O + Glyoxylate (R00472, EC 2.3.3.9). Catalysed by malate synthase: aceB (Hsero_3029).
(6) (S)-Malate <=> Oxaloacetate. (S)-Malate + NAD+ <=> Oxaloacetate + NADH + H+ (R00342, EC 1.1.1.37). Catalysed by malate dehydrogenase: mdh (Hsero_2976).

Further reactions
- Acetyl-CoA => Acetoacetyl-CoA. 2 Acetyl-CoA <=> CoA + Acetoacetyl-CoA (R00238, EC 2.3.1.9). Catalysed by acetyl-CoA C-acetyltransferase: atoB (Hsero_0926), phbA2 (Hsero_0239), paaJ (Hsero_4008), paaJ (Hsero_3820).
- Acetoacetyl-CoA => (R)-3-Hydroxybutanoyl-CoA. (R)-3-Hydroxybutanoyl-CoA + NADP+ <=> Acetoacetyl-CoA + NADPH + H+ (R01977, EC 1.1.1.36). Catalysed by acetoacetyl-CoA reductase: phbB (Hsero_2998).
- 2-Phosphoglycolate => Glycolate. 2-Phosphoglycolate + H2O <=> Glycolate + Orthophosphate (R01334, EC 3.1.3.18). Catalysed by phosphoglycolate phosphatase: gph (Hsero_1887), gph (Hsero_3891).
- Glycolate + Oxygen <=> Glyoxylate + Hydrogen peroxide (R00475, EC 1.1.3.15). Catalysed by glycolate dehydrogenase FAD-linked subunit: glcD (Hsero_3827); glycolate dehydrogenase FAD-binding subunit: glcE (Hsero_3826); glycolate dehydrogenase iron-sulfur subunit: glcF (Hsero_3825).
- Glycine => L-Serine. 5,10-Methylenetetrahydrofolate + Glycine + H2O <=> Tetrahydrofolate + L-Serine (R00945, EC 2.1.2.1). Catalysed by glycine hydroxymethyltransferase: glyA (Hsero_1223).
- Hydroxypyruvate => D-Glycerate. D-Glycerate + NAD+ <=> Hydroxypyruvate + NADH + H+ (R01388, EC 1.1.1.81). Catalysed by glyoxylate/hydroxypyruvate/2-ketogluconate reductase: Hsero_1501, Hsero_1631; glyoxylate/hydroxypyruvate reductase: serA (Hsero_2486), serA (Hsero_1127).
- Hydroxypyruvate => D-Glycerate. D-Glycerate + NADP+ <=> Hydroxypyruvate + NADPH + H+ (R01392, EC 1.1.1.79, 1.1.1.81). Catalysed by glyoxylate/hydroxypyruvate/2-ketogluconate reductase: Hsero_1501, Hsero_1631; glyoxylate/hydroxypyruvate reductase: serA.
- Glycine => Ammonia. Glycine + Tetrahydrofolate + NAD+ <=> 5,10-Methylenetetrahydrofolate + Ammonia + CO2 + NADH + H+ (R01221, EC 1.4.1.27). Catalysed by dihydrolipoyl dehydrogenase: lpdA (Hsero_2967), lpdA (Hsero_1455); glycine cleavage system H protein: gcvH (Hsero_1572).
- Formate <=> CO2. Formate + NAD+ <=> H+ + CO2 + NADH (R00519, EC 1.17.1.9). Catalysed by formate dehydrogenase major subunit: fdhF (Hsero_1477); formate dehydrogenase iron-sulfur subunit: fdsB (Hsero_1476); formate dehydrogenase subunit delta: fdsD (Hsero_1479); formate dehydrogenase subunit gamma: fdsG (Hsero_1475).
- Glycolate <=> Glyoxylate. Glycolate + NADP+ <=> Glyoxylate + NADPH + H+ (R00465, EC 1.1.1.79). Catalysed by glyoxylate/hydroxypyruvate/2-ketogluconate reductase: Hsero_1501, Hsero_1631; glyoxylate/hydroxypyruvate reductase: serA.
- Glycolate => Glyoxylate. Glycolate + Acceptor <=> Glyoxylate + Reduced acceptor (R00476, EC 1.1.99.14). Catalysed by glycolate dehydrogenase FAD-linked subunit: glcD; glycolate dehydrogenase FAD-binding subunit: glcE; glycolate dehydrogenase iron-sulfur subunit: glcF.
- D-Glycerate => 2-Phospho-D-glycerate. D-Glycerate + ATP <=> 2-Phospho-D-glycerate + ADP (R08572, EC 2.7.1.165). Catalysed by glycerate 2-kinase: Hsero_2012.
- Acetate => Acetyl-CoA. ATP + Acetate + CoA <=> AMP + Diphosphate + Acetyl-CoA (R00235, EC 6.2.1.1). Catalysed by acetyl-CoA synthetase: acs (Hsero_0924), acs (Hsero_0019), acs (Hsero_1545).
- 4-Hydroxy-2-oxoglutarate <=> Pyruvate + Glyoxylate (R00470, EC 4.1.3.42). Catalysed by 2-dehydro-3-deoxyphosphogluconate aldolase / (4S)-4-hydroxy-2-oxoglutarate aldolase: eda (Hsero_1101).
- N-Formylderivatives => Formate. Formamide + H2O <=> Formate + Ammonia (R00524, EC 3.5.1.49). Catalysed by formamidase: fmdA (Hsero_2629).
- N-Formylderivatives => Formate. 10-Formyltetrahydrofolate + H2O <=> Formate + Tetrahydrofolate (R00944, EC 3.5.1.10). Catalysed by formyltetrahydrofolate deformylase: purU (Hsero_1593).
- N-Formylderivatives => Formate. L-Formylkynurenine + H2O <=> Formate + L-Kynurenine (R01959, EC 3.5.1.9). Catalysed by arylformamidase: Hsero_3656, Hsero_1114.
- meso-Tartaric acid <=> 2-Hydroxy-3-oxosuccinate. meso-Tartaric acid + NAD+ <=> 2-Hydroxy-3-oxosuccinate + NADH + H+ (R02545, EC 1.1.1.93). Catalysed by tartrate dehydrogenase/decarboxylase / D-malate dehydrogenase: ttuC (Hsero_1469).
- (R,R)-Tartaric acid <=> 2-Hydroxy-3-oxosuccinate. (R,R)-Tartaric acid + NAD+ <=> 2-Hydroxy-3-oxosuccinate + NADH + H+ (R06180, EC 1.1.1.93). Catalysed by tartrate dehydrogenase/decarboxylase / D-malate dehydrogenase: ttuC.

The pathway described above: Glyoxylate and dicarboxylate metabolism - Herbaspirillum seropedicae SmR1
KEGG pathway hse00630
Class: Metabolism > Carbohydrate metabolism

Modules complete in this genome
- Glyoxylate cycle (M00012)
